# Lipid metabolism > glycerolipid biosynthesis > phosphatidate > plastidial phosphatidate biosynthesis > dihydroxyacetone phosphate reductase (SFD1)

Organism: Vaccinium macrocarpon
Source: MapMan bin assignment (PLAZA 5.0)

Genes assigned to this bin (1):
- vmacro06897

Identifier: 5.2.1.1.1
Parent bin: Lipid metabolism > glycerolipid biosynthesis > phosphatidate > plastidial phosphatidate biosynthesis
